(S)-3-hydroxy-3-methylglutaryl-CoA degradation in Oxalicibacterium faecigallinarum

Class: Metabolic intermediate metabolism. Proteins placed by automatic annotation (unreviewed entries).

Sub-pathway: acetoacetate from (S)-3-hydroxy-3-methylglutaryl-CoA
Step 1 of 1: hydroxymethylglutaryl-CoA lyase (EC 4.1.3.4). Genes: GCM10008066_16650 (A0A8J3AUD4)
  (3S)-3-hydroxy-3-methylglutaryl-CoA = acetoacetate + acetyl-CoA [RHEA:24404]
